AGORA2 Paenibacillus daejeonensis DSM 15491: Lysine metabolism
Organism: Paenibacillus daejeonensis DSM 15491
11 reactions and 13 genes.
Reactions are grouped by the subsystem they have in other AGORA2 strains.

- L-Aspartate 4-semialdehyde + Pyruvate <=> 4-hydroxy-tetrahydrodipicolinate + H2O + H+ in the cytoplasm. 4-hydroxy-tetrahydrodipicolinate synthase, encoded by 1122917.3.4110.peg or 1122917.3.5512.peg.
- 4-hydroxy-tetrahydrodipicolinate + H+ + NADH <=> H2O + NAD+ + 2,3,4,5-Tetrahydrodipicolinate in the cytoplasm. 4-hydroxy-tetrahydrodipicolinate reductase, encoded by 1122917.3.4682.peg.
- LL-2,6-Diaminoheptanedioate + 2-Oxoglutarate <=> L-glutamate + H2O + H+ + 2,3,4,5-Tetrahydrodipicolinate in the cytoplasm. L,L-diaminopimelate aminotransferase (EC 2.6.1.83), encoded by g.29647.CDS.5651. MetaNetX MNXR33992.
- 2-Oxoglutarate + N6-Acetyl-LL-2,6-diaminoheptanedioate <=> N Acetyl L 2 amino 6 oxopimelate + L-glutamate in the cytoplasm. Acetyl-L,L-diaminopimelate aminotransferase (EC 2.6.1.-), encoded by 1122917.3.2133.peg. MetaNetX MNXR36038.
- H2O + NAD+ + L-saccharopinate(1-) <=> L-allysine + L-glutamate + H+ + NADH in the cytoplasm. N6-(L-1,3-Dicarboxypropyl)-L-lysine:NAD+ oxidoreductase, encoded by g.29647.CDS.558. MetaNetX MNXR70279.
- N2-Acetyl-L-aminoadipyl-delta-phosphate + NADPH => N2-Acetyl-L-aminoadipate semialdehyde + NADP+ + phosphate in the cytoplasm. Lysine biosynthesis AAA pathway 2/AcetylCoA to Lysine, encoded by g.29647.CDS.925. MetaNetX MNXR22677.
- H2O + N6-Acetyl-LL-2,6-diaminoheptanedioate <=> LL-2,6-Diaminoheptanedioate + Acetate in the cytoplasm. N-acetyl-L,L-diaminopimelate deacetylase (EC 3.5.1.47), encoded by 1122917.3.5655_17.peg. MetaNetX MNXR6536.
- LL-2,6-Diaminoheptanedioate <=> meso-2,6-Diaminoheptanedioate in the cytoplasm. diaminopimelate epimerase (EC 5.1.1.7), encoded by 1122917.3.2790.peg. MetaNetX MNXR1432.
- meso-2,6-Diaminoheptanedioate + H+ => CO2 + L-lysine in the cytoplasm. diaminopimelate decarboxylase (EC 4.1.1.20), encoded by g.29647.CDS.4455. MetaNetX MNXR1430.
- H+ + L-lysine => 1,5-Diaminopentane + CO2 in the cytoplasm. lysine decarboxylase (EC 4.1.1.18), encoded by g.29647.CDS.783 or g.29647.CDS.5678. MetaNetX MNXR3346.
- L-2-Amino-6-oxopimelate => H2O + H+ + 2,3,4,5-Tetrahydrodipicolinate in the cytoplasm. L-2-Amino-6-oxopimelate conversion to 2,3,4,5-Tetrahydrodipicolinate (spontaneous), encoded by 1122917.3.5831_12.peg. MetaNetX MNXR15641.